Tricarboxylic acid cycle in Alteribacter keqinensis

Class: Carbohydrate metabolism. Proteins placed by automatic annotation (unreviewed entries).

Sub-pathway: (S)-malate from fumarate
Step 1 of 1: fumarate hydratase (EC 4.2.1.2). Genes: fumC (EBO34_04620, A0A3M7TUK4)
  (S)-malate = fumarate + H2O [RHEA:12460]

Sub-pathway: oxaloacetate from (S)-malate (quinone route)
Step 1 of 1: malate dehydrogenase (quinone) (EC 1.1.5.4). Genes: mqo (EBO34_00955, A0A3M7TTF3)
  (S)-malate + a quinone = a quinol + oxaloacetate [RHEA:46012]

Sub-pathway: isocitrate from oxaloacetate
Step 1 of 2: citrate synthase (unknown stereospecificity) (EC 2.3.3.16); citrate (Si)-synthase (EC 2.3.3.1). Genes: citZ (EBO34_10460, A0A3M7TXH8)
  oxaloacetate + acetyl-CoA + H2O = citrate + CoA + H(+) [RHEA:16845]
Step 2 of 2: aconitate hydratase (EC 4.2.1.3). Genes: acnA (EBO34_05870, A0A3M7TW06)
  citrate = D-threo-isocitrate [RHEA:10336]

Sub-pathway: succinate from succinyl-CoA (ligase route)
Step 1 of 1: succinate--CoA ligase (ADP-forming) (EC 6.2.1.5); succinate--CoA ligase (GDP-forming) (EC 6.2.1.4). Genes: sucD (EBO34_06630, A0A3M7TVD6), sucC (EBO34_06635, A0A3M7TWG3)
  succinate + ATP + CoA = succinyl-CoA + ADP + phosphate [RHEA:17661]
  GTP + succinate + CoA = succinyl-CoA + GDP + phosphate [RHEA:22120]
